# Baiap2
Organism: Rattus norvegicus (translated from human by orthology)
Identifier: Q6GMN2
Protein name: BAR/IMD domain-containing adapter protein 2

Regulation collected from pathway and interaction resources:
- Cdc42 activates Baiap2 [BioGRID, DIP, HINT, HPRD, IntAct, Lit-BM-17, SIGNOR, SPIKE; PMID 17430976, 24584464, 11130076, 11157984, 11696321, 12504591, 21311754, 31478661, 19171758, 24076653, 20936779, 16713569]
- A0A8I5Y5L2 activates Baiap2 [ACSN, HINT, HPRD, IntAct, KEGG, SIGNOR, SPIKE, Wang; PMID 11152757, 12054568, 12480336, 16212495, 16702231, 9843499, 11130076, 11696321, 17003044, 19171758, 16713569]
- Diaph1 (Protein diaphanous homolog 1) activates Baiap2 [Cui2007, HPRD, SPIKE, Wang; PMID 10814512, 16713569]
- Prkaa2 inhibits Baiap2 [HPRD, PhosphoSite, SIGNOR, iPTMnet, phosphoELM; PMID 19933840, 22137581]
- Prkag2 acts on Baiap2 [SIGNOR; PMID 19933840, 22137581]
- Insr acts on Baiap2 [NetworKIN, SPIKE; PMID 17570479]
- Kank1 inhibits Baiap2 [HPRD, IntAct, SIGNOR; PMID 19171758]
- Mark2 inhibits Baiap2 [HPRD, PhosphoSite, REACH, SIGNOR, Sparser, iPTMnet, phosphoELM; PMID 21282462]
- Signalling regulators without a cited paper, each activates Baiap2: Diaph3 [KEGG, Wang]; Rac2, Rac3 [Wang]
- Egr1 regulates transcription of Baiap2 [JASPAR, PAZAR, ReMap, DoRothEA confidence B; PMID 20690147]
- Phosphorylation at Ser366 by Prkaa2 [HPRD, PhosphoSite, SIGNOR, phosphoELM; PMID 19933840, 22137581]; Prkag2 [SIGNOR; PMID 19933840, 22137581]; Prkag1 [SIGNOR; PMID 19933840, 22137581]; A6JVW1 [SIGNOR; PMID 19933840, 22137581]; Prkaa1 [SIGNOR; PMID 19933840, 22137581]; Prkab1 [SIGNOR; PMID 19933840, 22137581]; A0A0G2JVK3 [SIGNOR; PMID 19933840, 22137581]; Mark2 [HPRD, PhosphoSite, REACH, SIGNOR, Sparser, phosphoELM; PMID 21282462]
- Phosphorylation at Ser367 by Prkaa2 [HPRD, PhosphoSite, SIGNOR, phosphoELM; PMID 19933840, 22137581]; Prkag2 [SIGNOR; PMID 19933840, 22137581]; Prkag1 [SIGNOR; PMID 19933840, 22137581]; A6JVW1 [SIGNOR; PMID 19933840, 22137581]; Prkaa1 [SIGNOR; PMID 19933840, 22137581]; Prkab1 [SIGNOR; PMID 19933840, 22137581]; A0A0G2JVK3 [SIGNOR; PMID 19933840, 22137581]; Mark2 [SIGNOR; PMID 21282462]; Mark2 [HPRD, PhosphoSite, REACH, SIGNOR, Sparser, phosphoELM; PMID 21282462]
- Binding partners, no direction known: A0A8I5ZSP3 [HINT, IntAct; PMID 35271311, 36931259]; A6IE88 [HINT, Lit-BM-17; PMID 26496610, 21988832]; A6IGC5 [HPRD, SPIKE; PMID 14596909, 16713569]; A6JE40 [HPRD, SPIKE; PMID 16169070, 16713569]; Adgrb1 [HPRD, Lit-BM-17, SPIKE; PMID 10343108, 16713569]; Baiap2 [DIP, HINT, IntAct; PMID 24584464, 11696321, 14752106, 15635447, 24076653, 25416956]; Baiap2l1 [HINT, HuRI, IntAct; PMID 26496610, 33961781, 35271311]; Egfr [HINT, IntAct, Lit-BM-17; PMID 24658140, 25402006, 31980649, 24189400]; Eps8 [DIP, HINT, HPRD, IntAct, Lit-BM-17, SPIKE; PMID 19564905, 24584464, 15289329, 33961781, 16189514, 24076653, 25416956, 25814554, 26186194, 16713569]; Lin7b [HPRD, SPIKE; PMID 14596909, 16713569]; Nckipsd [HINT, HPRD, IntAct, SPIKE; PMID 19460367, 33961781, 16189514, 16713569]; Q6MG87 [HPRD, SPIKE; PMID 14667819, 16713569]; Shank1 [BioGRID, HPRD, LMPID, Lit-BM-17, SPIKE; PMID 15255944, 12504591, 16713569]; Shank2 [HPRD, SPIKE; PMID 12504591, 16713569]; Ywhag [DOMINO, HINT, HPRD, IntAct, SPIKE; PMID 15324660, 17353931, 33961781, 35271311, 36931259, 17145710]; Ywhaz [HINT, IntAct; PMID 19933840, 33961781, 35271311, 36931259]